Organism: Marchantia polymorpha
Source: MapMan bin assignment (PLAZA 5.0)

Genes assigned to this bin (1):
- Mapoly0005s0044

MapMan bin: Protein translocation > nucleus > nucleocytoplasmic transport > nuclear pore complex (NPC) > cytoplasmic filaments > nucleoporin (CG1)
Identifier: 23.5.1.1.7.2
Parent bin: Protein translocation > nucleus > nucleocytoplasmic transport > nuclear pore complex (NPC) > cytoplasmic filaments
